Capsule polysaccharide biosynthesis in Salinimonas marina

Class: Capsule biogenesis. Proteins placed by automatic annotation (unreviewed entries).

Member: protein-tyrosine-phosphatase (EC 3.1.3.48). Genes: IT774_13315 (A0A7S9DWF7)
  O-phospho-L-tyrosyl-[protein] + H2O = L-tyrosyl-[protein] + phosphate [RHEA:10684]
